UDP-N-acetyl-alpha-D-glucosamine biosynthesis in Pseudidiomarina gelatinasegens

Class: Nucleotide-sugar biosynthesis. Proteins placed by automatic annotation (unreviewed entries).

Sub-pathway: UDP-N-acetyl-alpha-D-glucosamine from N-acetyl-alpha-D-glucosamine 1-phosphate
Step 1 of 1: UDP-N-acetylglucosamine diphosphorylase (EC 2.7.7.23); glucosamine-1-phosphate N-acetyltransferase (EC 2.3.1.157). Genes: glmU (EGC76_08455, A0A443YZN6)
  N-acetyl-alpha-D-glucosamine 1-phosphate + UTP + H(+) = UDP-N-acetyl-alpha-D-glucosamine + diphosphate [RHEA:13509]
  alpha-D-glucosamine 1-phosphate + acetyl-CoA = N-acetyl-alpha-D-glucosamine 1-phosphate + CoA + H(+) [RHEA:13725]
